Predicted complex GALM-IL33-MB-USP38
Organism: Homo sapiens
Complex Portal accession: CPX-15385

Components:
IL33 (Interleukin-33, UniProt O95760)
MB (Myoglobin, UniProt P02144)
USP38 (Ubiquitin carboxyl-terminal hydrolase 38, UniProt Q8NB14)
GALM (Galactose mutarotase, UniProt Q96C23)

hu.MAP: huMAP3_12034.1
Evidence: machine learning method evidence used in automatic assertion (ECO:0008004)